MapMan bin: Protein homeostasis > ubiquitin-proteasome system > 26S proteasome > 20S core particle > alpha-type components > component alpha type-4
Species: Cucumis sativus L.
Database: MapMan bin assignment (PLAZA 5.0)
Identifier: 19.2.5.1.1.4
Parent bin: Protein homeostasis > ubiquitin-proteasome system > 26S proteasome > 20S core particle > alpha-type components

Genes assigned to this bin (2):
- CsaV3_3G000690
- CsaV3_6G047290
